Organism: Xanthomonas hortorum pv. vitians. Proteins placed by automatic annotation (unreviewed entries).

Sub-pathway: CoA from (R)-pantothenate
Step 1 of 5: pantothenate kinase (EC 2.7.1.33). Genes: coaX (CFBP498_10810, A0A6V7C891)
  (R)-pantothenate + ATP = (R)-4'-phosphopantothenate + ADP + H(+) [RHEA:16373]
Step 3 of 5: phosphopantothenoylcysteine decarboxylase (EC 4.1.1.36); phosphopantothenate--cysteine ligase (CTP) (EC 6.3.2.5). Genes: coaBC (CFBP498_11530, A0A6V7CAT2)
  N-[(R)-4-phosphopantothenoyl]-L-cysteine + H(+) = (R)-4'-phosphopantetheine + CO2 [RHEA:16793]
  (R)-4'-phosphopantothenate + L-cysteine + CTP = N-[(R)-4-phosphopantothenoyl]-L-cysteine + CMP + diphosphate + H(+) [RHEA:19397]
Step 4 of 5: pantetheine-phosphate adenylyltransferase (EC 2.7.7.3). Genes: coaD (CFBP498_27210, A0A6V7DTK2)
  (R)-4'-phosphopantetheine + ATP + H(+) = 3'-dephospho-CoA + diphosphate [RHEA:19801]
Step 5 of 5: dephospho-CoA kinase (EC 2.7.1.24). Genes: coaE (CFBP498_42710, A0A6V7F4W1)
  3'-dephospho-CoA + ATP = ADP + CoA + H(+) [RHEA:18245]

Pathway: coenzyme A biosynthesis (cofactor biosynthesis) in Xanthomonas hortorum pv. vitians.
